Sulfur metabolism - Christiangramia forsetii
KEGG pathway gfo00920
Organism: Christiangramia forsetii (Prokaryotes > Bacteria > Bacteroidota > Christiangramia)
Genes are placed on KEGG's reference pathway by orthology. The organism may not use every step.
Class: Metabolism > Energy metabolism

Sulfur is an essential element for life and the metabolism of organic sulfur compounds plays an important role in the global sulfur cycle. Sulfur occurs in various oxidation states ranging from +6 in sulfate to -2 in sulfide (H2S). Sulfate reduction can occur in both an energy consuming assimilatory pathway and an energy producing dissimilatory pathway. The assimilatory pathway, which is found in a wide range of organisms, produces reduced sulfur compounds for the biosynthesis of S-containing amino acids and does not lead to direct excretion of sulfide. In the dissimilatory pathway, which is restricted to obligatory anaerobic bacterial and archaeal lineages, sulfate (or sulfur) is the terminal electron acceptor of the respiratory chain producing large quantities of inorganic sulfide. Both pathways start from the activation of sulfate by reaction with ATP to form adenylyl sulfate (APS). In the assimilatory pathway APS is converted to 3'-phosphoadenylyl sulfate (PAPS) and then reduced to sulfite, and sulfite is further reduced to sulfide by the assimilatory sulfite reductase. In the dissimilatory pathway APS is directly reduced to sulfite, and sulfite is further reduced to sulfide by the dissimilatory sulfite reductase. The capacity for oxidation of sulfur is quite widespread among bacteria and archaea, comprising phototrophs and chemolithoautotrophs. The SOX (sulfur-oxidation) system is a well-known sulfur oxidation pathway and is found in both photosynthetic and non-photosynthetic sulfur-oxidizing bacteria. Green sulfur bacteria and purple sulfur bacteria carry out anoxygenic photosynthesis with reduced sulfur compounds such as sulfide and elemental sulfur, as well as thiosulfate (in some species with the SOX system), as the electron donor for photoautotrophic growth. In some chemolithoautotrophic sulfur oxidizers (such as Thiobacillus denitrificans), it has been suggested that dissimilatory sulfur reduction enzymes operate in the reverse direction, forming a sulfur oxidation pathway from sulfite to APS and then to sulfate.

Assimilatory sulfate reduction, sulfate => H2S (module M00176, partly present):
1) Sulfate <=> Adenylyl sulfate. ATP + Sulfate <=> Diphosphate + Adenylyl sulfate (R00529, EC 2.7.7.4). Catalysed by sulfate adenylyltransferase subunit 1: cysN (GFO_0325); sulfate adenylyltransferase subunit 2: cysD (GFO_0324).
2) Adenylyl sulfate => 3'-Phosphoadenylyl sulfate. Reaction R00509. No gene is listed for this step.
3) 3'-Phosphoadenylyl sulfate => Sulfite. Thioredoxin + 3'-Phosphoadenylyl sulfate <=> Thioredoxin disulfide + Sulfite + Adenosine 3',5'-bisphosphate (R02021, EC 1.8.4.8). Catalysed by phosphoadenosine phosphosulfate reductase: cysH (GFO_0323).
4) Sulfite <=> Hydrogen sulfide. Hydrogen sulfide + 6 Oxidized ferredoxin + 3 H2O <=> Sulfite + 6 Reduced ferredoxin + 6 H+ (R00859, EC 1.8.7.1). Catalysed by sulfite reductase (ferredoxin): sir (GFO_0327).

Further reactions:
* L-Serine => O-Acetyl-L-serine. L-Serine + Acetyl-CoA <=> O-Acetyl-L-serine + CoA (R00586, EC 2.3.1.30). Catalysed by serine O-acetyltransferase: cysE (GFO_1531).
* Thiosulfate => Tetrathionate. 2 Thiosulfate + 2 Ferricytochrome c <=> Tetrathionate + 2 Ferrocytochrome c (R00029, EC 1.8.2.2). Catalysed by thiosulfate dehydrogenase: GFO_1284.
* Thiosulfate => Sulfate. Thiosulfate + 5 H2O + 8 Ferricytochrome c <=> 2 Sulfate + 8 Ferrocytochrome c + 10 H+ (R10151). Catalysed by S-sulfosulfanyl-L-cysteine sulfohydrolase: ushA (GFO_1276), GFO_1279.
* 3'-Phosphoadenylyl sulfate => Adenylyl sulfate. 3'-Phosphoadenylyl sulfate + H2O <=> Adenylyl sulfate + Orthophosphate (R00508, EC 3.1.3.7). Catalysed by bifunctional oligoribonuclease and PAP phosphatase NrnA: GFO_0788.
* O-Succinyl-L-homoserine + Hydrogen sulfide => Succinate + L-Homocysteine. O-Succinyl-L-homoserine + Hydrogen sulfide <=> L-Homocysteine + Succinate (R01288, EC 2.5.1.-). Catalysed by O-succinylhomoserine sulfhydrylase: metZ (GFO_0319).

Compounds on the reference map, across all species:
Acetate; Succinate; 3'-Phosphoadenylyl sulfate; Adenosine 3',5'-bisphosphate; Sulfate; L-Serine; L-Methionine; Acetaldehyde; Sulfur; Sulfite; L-Cysteine; L-Homocysteine; Propanoate; Adenylyl sulfate; Taurine; L-Homoserine; Hydrogen sulfide; Thiosulfate; Methanethiol; Acrylic acid; Dimethyl sulfide; Propenoyl-CoA; O-Acetyl-L-serine; 3-Hydroxypropanoate; O-Succinyl-L-homoserine; 4-Methylthio-2-oxobutanoic acid; Trithionate; Tetrathionate; S-Methyl-L-methionine; 2-(Methylthio)ethanesulfonate; S,S-Dimethyl-beta-propiothetin; 3-(Methylthio)propanoate; Dimethyl sulfone; Dimethyl sulfoxide; Methanesulfonic acid; Alkanesulfonate; S-Sulfanylglutathione; Polysulfide; 3-(Methylthio)propanoyl-CoA; 3-(Methylthio)acryloyl-CoA; (2R)-2-Hydroxy-4-(methylsulfanyl)butanoate; (2R)-4-(Dimethylsulfaniumyl)-2-hydroxybutanoate; Protein-trisulfide; 3-Aminopropyl(dimethyl)sulfanium; 3-Dimethylsulfoniopropionaldehyde

Related pathways:
* Glycine, serine and threonine metabolism; Cysteine and methionine metabolism; Propanoate metabolism; Methane metabolism; Other carbon fixation pathways
